L-threonine degradation via oxydo-reductase pathway in Prosthecobacter fusiformis

Class: Amino-acid degradation. Proteins placed by automatic annotation (unreviewed entries).

Sub-pathway: glycine from L-threonine
Step 1 of 2: L-threonine 3-dehydrogenase (EC 1.1.1.103). Genes: tdh (EI77_01537, A0A4R7S3U4)
  L-threonine + NAD(+) = (2S)-2-amino-3-oxobutanoate + NADH + H(+) [RHEA:13161]
Step 2 of 2: glycine C-acetyltransferase (EC 2.3.1.29). Genes: kbl (EI77_01535, A0A4R7S684)
  glycine + acetyl-CoA = (2S)-2-amino-3-oxobutanoate + CoA [RHEA:20736]
